Nicotinate and nicotinamide metabolism - Leptospira biflexa serovar Patoc Patoc 1 (Paris)
KEGG pathway lbi00760
Organism: Leptospira biflexa serovar Patoc Patoc 1 (Paris) (Prokaryotes > Bacteria > Spirochaetota > Leptospira)
The steps and any description are KEGG's general ones. This genome's genes are matched to them by orthology.
Class: Metabolism > Metabolism of cofactors and vitamins

[NAD biosynthesis, aspartate => quinolinate => NAD (module M00115, complete in this genome)]
1. L-Aspartate => Iminoaspartate. L-Aspartate + Oxygen <=> Iminoaspartate + Hydrogen peroxide (R00481, EC 1.4.3.16). Catalysed by L-aspartate oxidase: nadB (LEPBI_I0473).
2. Iminoaspartate => Quinolinate. Quinolinate + 2 H2O + Orthophosphate <=> Iminoaspartate + Glycerone phosphate (R04292, EC 2.5.1.72). Catalysed by quinolinate synthase: nadA (LEPBI_I0321).
3. Quinolinate => Nicotinate D-ribonucleotide. Nicotinate D-ribonucleotide + Diphosphate + CO2 <=> Quinolinate + 5-Phospho-alpha-D-ribose 1-diphosphate (R03348, EC 2.4.2.19). Catalysed by nicotinate-nucleotide pyrophosphorylase (carboxylating): nadC (LEPBI_I2326).
4. Nicotinate D-ribonucleotide <=> Deamino-NAD+. ATP + Nicotinate D-ribonucleotide <=> Diphosphate + Deamino-NAD+ (R03005, EC 2.7.7.1, 2.7.7.18). Catalysed by nicotinate-nucleotide adenylyltransferase: LEPBI_I1779; HTH-type transcriptional regulator, transcriptional repressor of NAD biosynthesis genes: LEPBI_I2702.
5. Deamino-NAD+ => NAD+. ATP + Deamino-NAD+ + L-Glutamine + H2O <=> AMP + Diphosphate + NAD+ + L-Glutamate (R00257, EC 6.3.5.1). Catalysed by NAD+ synthase (glutamine-hydrolysing): LEPBI_I1331.

[Further reactions]
- Succinate semialdehyde => Succinate. Succinate semialdehyde + NAD+ + H2O <=> Succinate + NADH + H+ (R00713, EC 1.2.1.16). Catalysed by succinate-semialdehyde dehydrogenase / glutarate-semialdehyde dehydrogenase: gabD (LEPBI_I2654).
- Succinate semialdehyde => Succinate. Succinate semialdehyde + NADP+ + H2O <=> Succinate + NADPH + H+ (R00714, EC 1.2.1.16, 1.2.1.79). Catalysed by succinate-semialdehyde dehydrogenase / glutarate-semialdehyde dehydrogenase: gabD.
- Nicotinate D-ribonucleotide => Nicotinate D-ribonucleoside. Nicotinate D-ribonucleotide + H2O <=> Nicotinate D-ribonucleoside + Orthophosphate (R03346, EC 3.1.3.5). Catalysed by 5'/3'-nucleotidase: surE (LEPBI_I0458).
- Deamino-NAD+ => Nicotinate D-ribonucleotide. Deamino-NAD+ + H2O <=> AMP + Nicotinate D-ribonucleotide (R03004, EC 3.6.1.9). Catalysed by nucleoside triphosphate diphosphatase: LEPBI_I0654.
- NAD+ => Nicotinamide D-ribonucleotide. NAD+ + H2O <=> AMP + Nicotinamide D-ribonucleotide (R00103, EC 3.6.1.9). Catalysed by nucleoside triphosphate diphosphatase: LEPBI_I0654.
- Nicotinamide D-ribonucleotide <=> NAD+. ATP + Nicotinamide D-ribonucleotide <=> Diphosphate + NAD+ (R00137, EC 2.7.7.1, 2.7.7.18). Catalysed by nicotinate-nucleotide adenylyltransferase: LEPBI_I1779; HTH-type transcriptional regulator, transcriptional repressor of NAD biosynthesis genes: LEPBI_I2702.
- NAD+ <=> NADP+. NADPH + NAD+ <=> NADP+ + NADH (R00112, EC 1.6.1.1). Catalysed by NAD(P) transhydrogenase: LEPBI_II0144.
- NAD+ => Nicotinamide. NAD+ + Histone N6-acetyl-L-lysine + H2O <=> Nicotinamide + Histone-L-lysine + O-Acetyl-ADP-ribose + H+ (R10633, EC 2.3.1.286). Catalysed by NAD-dependent protein deacetylase/lipoamidase: LEPBI_I0721.
- NAD+ => Nicotinamide. NAD+ + Protein N6-acetyl-L-lysine + H2O <=> Nicotinamide + Protein lysine + O-Acetyl-ADP-ribose + H+ (R10634, EC 2.3.1.286). Catalysed by NAD-dependent protein deacetylase/lipoamidase: LEPBI_I0721.
- NAD+ <=> NADP+. NADPH + NAD+ + H+ <=> NADP+ + NADH + H+ (R13176, EC 7.1.1.1). Catalysed by proton-translocating NAD(P)+ transhydrogenase subunit alpha: pntAB (LEPBI_I0180), pntA (LEPBI_I3233); proton-translocating NAD(P)+ transhydrogenase subunit beta: pntB (LEPBI_I0181).
- Nicotinamide D-ribonucleotide => Nicotinamide-beta-riboside. Nicotinamide D-ribonucleotide + H2O <=> Nicotinamide-beta-riboside + Orthophosphate (R02323, EC 3.1.3.5). Catalysed by 5'/3'-nucleotidase: surE.
- Nicotinamide-beta-riboside => Nicotinamide D-ribonucleotide. ATP + Nicotinamide-beta-riboside <=> ADP + Nicotinamide D-ribonucleotide (R02324, EC 2.7.1.22). Catalysed by HTH-type transcriptional regulator, transcriptional repressor of NAD biosynthesis genes: LEPBI_I2702.

[Modules complete in this genome]
- NAD biosynthesis, aspartate => quinolinate => NAD (M00115)
